# Nucleotide excision repair - Natronorubrum daqingense
KEGG pathway hda03420
Organism: Natronorubrum daqingense (Prokaryotes > Archaea > Methanobacteriota > Natronorubrum)
Genes are placed on KEGG's reference pathway by orthology. The organism may not use every step.
Class: Genetic Information Processing > Replication and repair

## Genes
BB347_10400: excinuclease ABC subunit A [K03701]
BB347_13295: excinuclease ABC subunit B [K03702]
BB347_13375: excinuclease ABC subunit C [K03703]
BB347_00290: ATP-dependent DNA helicase Rep [K03657; EC 5.6.2.4]
ligA (BB347_13405): DNA ligase (NAD(+)) LigA [K01972; EC 6.5.1.2]
BB347_03335: DEAD/DEAH box helicase [K10843; EC 5.6.2.4]
BB347_17170: DEAD/DEAH box helicase [K10843; EC 5.6.2.4]
BB347_12600: helicase [K10844; EC 5.6.2.3]
BB347_13925: DNA repair helicase [K10844; EC 5.6.2.3]
BB347_15465: replication factor A [K07466]
BB347_15075: DNA polymerase sliding clamp [K04802]
BB347_17990: hypothetical protein [K04802]
BB347_05250: DNA ligase [K10747; EC 6.5.1.1, 6.5.1.6, 6.5.1.7]
